methylglyoxal degradation I

Organism: Linum usitatissimum
Source: FlaxCyc enzyme list, placed on PMN pathways by enzyme name (computationally predicted pathway/genome database)

Identifier: PWY-5386
Pathway class: Methylglyoxal Detoxification
Linked pathways: pyruvate -> pyruvate decarboxylation to acetyl CoA; methylglyoxal -> L-threonine degradation III (to methylglyoxal)
Evidence in the reference record: experimental

Summary (from the reference record of this pathway):
General Information: The glyoxalase system consists of two enzymes, lactoylglutathione lyase (glyoxalase I, EC 4.4.1.5) and hydroxyacylglutathione hydrolase (glyoxalase II, EC 3.1.2.6) that act coordinately to convert a variety of α-keto aldehydes into hydroxyacids in the presence of glutathione. Glyoxalase I, a Zn(II) or Ni(II) metalloprotein, is capable of forming (2-hydroxyacyl)-glutathione from a variety of α-ketoaldehydes in the presence of glutathione. These glutathione thiolesters are then hydrolyzed by glyoxalase II to form free hydroxyacids and simultaneously regenerate glutathione. The glyoxalase system has been found in all organisms studied to date; however, its exact role in the cell has still not been clearly defined. Although glyoxalase I and II can utilize a number of 2-oxoaldehydes, the primary physiological substrate of the glyoxalase system appears to be methylglyoxal (MG), a cytotoxic compound formed primarily as a byproduct of carbohydrate and lipid metabolism [PMID 2021650, 7213621, 8805566]. MG is both mutagenic and cytotoxic: it reacts with DNA to form modified guanylate residues and interstrand crosslinks; MG also reacts with proteins to form glycosylamine derivatives of arginine and lysine and hemithioacetals with cysteines. Therefore it has been postulated that one of the main roles of the glyoxalase system is the glutathione-based detoxification of MG.

Steps:
1. methylglyoxal + glutathione => (R)-S-lactoylglutathione (EC 4.4.1.5; GLYOXI-RXN)
   enzyme: glyoxalase I, encoded by LUS10005324.G, LUS10000007.G, LUS10031360.G, LUS10038612.G, LUS10003523.G, LUS10021429.G, LUS10011115.G, LUS10043235.G, LUS10016138.G, LUS10014269.G, LUS10002943.G, LUS10010964.G, LUS10039579.G, LUS10025971.G
   follows step 2
2. (R)-S-lactoylglutathione + H2O => H+ + glutathione + (R)-lactate (EC 3.1.2.6; GLYOXII-RXN)
   enzyme: Hydroxyacylglutathione hydrolase, encoded by LUS10034259.G, LUS10017706.G, LUS10033662.G, LUS10039860.G, LUS10018625.G, LUS10008550.G, LUS10029004.G, LUS10029086.G
3. a ubiquinone + (R)-lactate [in] => a ubiquinol + pyruvate [in] (EC 1.1.5.12; DLACTDEHYDROGFAD-RXN; location: inner membrane (sensu Gram-negative Bacteria))
   enzyme: D-lactate dehydrogenase (quionone), encoded by LUS10015987.G, LUS10012289.G

Genes (24): LUS10005324.G, LUS10000007.G, LUS10031360.G, LUS10038612.G, LUS10003523.G, LUS10021429.G, LUS10011115.G, LUS10043235.G, LUS10016138.G, LUS10014269.G, LUS10002943.G, LUS10010964.G, LUS10039579.G, LUS10025971.G, LUS10034259.G, LUS10017706.G, LUS10033662.G, LUS10039860.G, LUS10018625.G, LUS10008550.G, LUS10029004.G, LUS10029086.G, LUS10015987.G, LUS10012289.G
